MapMan bin: Lipid metabolism > glycerolipid biosynthesis > triacylglycerol > phospholipid:diacylglycerol acyltransferase activities
Species: Allium sativum
Database: MapMan bin assignment (PLAZA 5.0)
Identifier: 5.2.3.2
Parent bin: Lipid metabolism > glycerolipid biosynthesis > triacylglycerol
Child terms with annotated genes: Lipid metabolism > glycerolipid biosynthesis > triacylglycerol > phospholipid:diacylglycerol acyltransferase activities > phospholipid:diacylglycerol acyltransferase (PDAT) (2)

Lipid metabolism > glycerolipid biosynthesis > triacylglycerol > phospholipid:diacylglycerol acyltransferase activities > phospholipid:diacylglycerol acyltransferase (PDAT) (2):
- Asa5G02007
- Asa4G05629
